Pathway: Valine, leucine and isoleucine degradation - Paenibacillus amylolyticus
KEGG pathway pamy00280
Organism: Paenibacillus amylolyticus (Prokaryotes > Bacteria > Bacilli > Paenibacillus)
Projected from a reference pathway through KEGG orthologs, so not all of it need apply to this organism.
Class: Metabolism > Amino acid metabolism

[Reactions]
  4-Methyl-2-oxopentanoate + Thiamin diphosphate => 3-Methyl-1-hydroxybutyl-ThPP. 4-Methyl-2-oxopentanoate + Thiamin diphosphate <=> 3-Methyl-1-hydroxybutyl-ThPP + CO2 (R07601, EC 1.2.4.4). Catalysed by 2-oxoisovalerate dehydrogenase E1 component subunit alpha: V6668_19620; 2-oxoisovalerate dehydrogenase E1 component subunit beta: V6668_19615.
  3-Methyl-1-hydroxybutyl-ThPP + Enzyme N6-(lipoyl)lysine <=> [Dihydrolipoyllysine-residue (2-methylpropanoyl)transferase] S-(3-methylbutanoyl)dihydrolipoyllysine + Thiamin diphosphate (R07602, EC 1.2.4.4). Catalysed by 2-oxoisovalerate dehydrogenase E1 component subunit alpha: V6668_19620; 2-oxoisovalerate dehydrogenase E1 component subunit beta: V6668_19615.
  L-Leucine <=> 4-Methyl-2-oxopentanoate. L-Leucine + H2O + NAD+ <=> 4-Methyl-2-oxopentanoate + Ammonia + NADH + H+ (R01088, EC 1.4.1.9). Catalysed by leucine dehydrogenase: V6668_01980.
  3-Methyl-2-oxobutanoic acid + Thiamin diphosphate => 2-Methyl-1-hydroxypropyl-ThPP. 3-Methyl-2-oxobutanoic acid + Thiamin diphosphate <=> 2-Methyl-1-hydroxypropyl-ThPP + CO2 (R07599, EC 1.2.4.4). Catalysed by 2-oxoisovalerate dehydrogenase E1 component subunit alpha: V6668_19620; 2-oxoisovalerate dehydrogenase E1 component subunit beta: V6668_19615.
  2-Methyl-1-hydroxypropyl-ThPP + Enzyme N6-(lipoyl)lysine <=> [Dihydrolipoyllysine-residue (2-methylpropanoyl)transferase] S-(2-methylpropanoyl)dihydrolipoyllysine + Thiamin diphosphate (R07600, EC 1.2.4.4). Catalysed by 2-oxoisovalerate dehydrogenase E1 component subunit alpha: V6668_19620; 2-oxoisovalerate dehydrogenase E1 component subunit beta: V6668_19615.
  (S)-3-Methyl-2-oxopentanoic acid + Thiamin diphosphate => 2-Methyl-1-hydroxybutyl-ThPP. (S)-3-Methyl-2-oxopentanoic acid + Thiamin diphosphate <=> 2-Methyl-1-hydroxybutyl-ThPP + CO2 (R07603, EC 1.2.4.4). Catalysed by 2-oxoisovalerate dehydrogenase E1 component subunit alpha: V6668_19620; 2-oxoisovalerate dehydrogenase E1 component subunit beta: V6668_19615.
  Enzyme N6-(lipoyl)lysine + 2-Methyl-1-hydroxybutyl-ThPP => [Dihydrolipoyllysine-residue (2-methylpropanoyl)transferase] S-(2-methylbutanoyl)dihydrolipoyllysine + Thiamin diphosphate. 2-Methyl-1-hydroxybutyl-ThPP + Enzyme N6-(lipoyl)lysine <=> [Dihydrolipoyllysine-residue (2-methylpropanoyl)transferase] S-(2-methylbutanoyl)dihydrolipoyllysine + Thiamin diphosphate (R07604, EC 1.2.4.4). Catalysed by 2-oxoisovalerate dehydrogenase E1 component subunit alpha: V6668_19620; 2-oxoisovalerate dehydrogenase E1 component subunit beta: V6668_19615.
  L-Valine <=> 3-Methyl-2-oxobutanoic acid. L-Valine + H2O + NAD+ <=> 3-Methyl-2-oxobutanoic acid + Ammonia + NADH + H+ (R01434, EC 1.4.1.9). Catalysed by leucine dehydrogenase: V6668_01980.
  2-Methyl-3-oxopropanoate => Propanoyl-CoA. 2-Methyl-3-oxopropanoate + CoA + NAD+ <=> Propanoyl-CoA + CO2 + NADH + H+ (R00922, EC 1.2.1.27). Catalysed by malonate-semialdehyde dehydrogenase (acetylating) / methylmalonate-semialdehyde dehydrogenase: V6668_01510.
